D-ribose degradation in Limnochorda pilosa

Class: Carbohydrate metabolism. Proteins placed by automatic annotation (unreviewed entries).

Sub-pathway: D-ribose 5-phosphate from beta-D-ribopyranose
Step 1 of 2: D-ribose pyranase (EC 5.4.99.62). Genes: rbsD (LIP_1935, A0A0K2SKY1)
  beta-D-ribopyranose = beta-D-ribofuranose [RHEA:25432]

Not placed at a step:
Member: deoxyribokinase (EC 2.7.1.229). Genes: deoK (LIP_1932, A0A0K2SKY3)
  2-deoxy-D-ribose + ATP = 2-deoxy-D-ribose 5-phosphate + ADP + H(+) [RHEA:30871]
